One subsystem of Corynebacterium-Pseudopelargi (paromita98/RECONSTRUCTION-OF-GENOME-SCALE-METABOLIC-MODEL), a genome-scale metabolic model of Corynebacterium pseudopelargi: 3 reactions.

1. L-phenylalanine:pyruvate aminotransferase, EC 2.6.1.58
   Pyruvate + L-Phenylalanine <=> L-Alanine + Phenylpyruvate  (cytosol)
   MetaNetX MNXR106646

2. L-tyrosine:pyruvate aminotransferase, EC 2.6.1.58
   Pyruvate + L-Tyrosine <=> L-Alanine + p-hydroxyphenylpyruvate  (cytosol)

3. L-Phenylalanine:2-oxoglutarate aminotransferase, EC 2.6.1.1, 2.6.1.57, 2.6.1.27
   2-Oxoglutarate + L-Phenylalanine <=> L-Glutamate + Phenylpyruvate  (cytosol)
   MetaNetX MNXR102631

Subsystem: L-homophenylalanine biosynthesis